Amino Acid Metabolism in Caminibacter mediatlanticus TB 2
Subsystem of EMBL GEMs Caminibacter mediatlanticus TB 2, a genome-scale metabolic model of Caminibacter mediatlanticus TB 2. It holds 3 reactions and 4 genes.
The model file names no subsystems; reactions are grouped by the subsystem or pathway that their identifiers have in BiGG, VMH, KEGG or MetaCyc, so a group may be only a fragment of its pathway.

1. Carboxyspermidine dehydrogenase, EC 1.5.1.43
   L-Aspartate 4-semialdehyde + H+ + NADPH + Putrescine => H2O + NADP+ + Carboxyspermidine  (cytosol)
   Genes: WP_007475042.1

2. Carboxynorspermidine decarboxylase, EC 4.1.1.96
   H+ + Carboxyspermidine => CO2 + Spermidine  (cytosol)
   Genes: WP_007474865.1

3. Ornithine transacetylase, EC 2.3.1.35
   N2-Acetyl-L-ornithine + L-Glutamate <=> N-Acetyl-L-glutamate + Ornithine  (cytosol)
   Genes: WP_007474675.1 or WP_007475421.1

Genes: WP_007474865.1, WP_007475042.1, WP_007474675.1, WP_007475421.1